Glycine biosynthesis in Bordetella genomosp. 5

Class: Amino-acid biosynthesis. Proteins placed by automatic annotation (unreviewed entries).

Sub-pathway: glycine from L-serine
Step 1 of 1: glycine hydroxymethyltransferase (EC 2.1.2.1). Genes: glyA (CAL25_03950, A0A261U1P7)
  (6R)-5,10-methylene-5,6,7,8-tetrahydrofolate + glycine + H2O = (6S)-5,6,7,8-tetrahydrofolate + L-serine [RHEA:15481]
